Organism: Beta vulgaris subsp. vulgaris
Source: MapMan bin assignment (MapMan store resource 534)

Genes assigned to this bin (1):
- bv2_032520_ayid

MapMan bin: Amino acid metabolism > glutamate group amino acid biosynthesis > glutamate-derived amino acids > arginine > argininosuccinate synthetase
Identifier: 4.1.1.2.3
Parent bin: Amino acid metabolism > glutamate group amino acid biosynthesis > glutamate-derived amino acids > arginine
